Selenocysteinyl-tRNA(Sec) biosynthesis in beta proteobacterium KB13

Class: Aminoacyl-tRNA biosynthesis. Proteins placed by automatic annotation (unreviewed entries).

Sub-pathway: L-seryl-tRNA(Sec) from L-serine and tRNA(Sec)
Step 1 of 1: serine--tRNA ligase (EC 6.1.1.11). Genes: serS (KB13_681, B6BUC2)
  tRNA(Ser) + L-serine + ATP = L-seryl-tRNA(Ser) + AMP + diphosphate + H(+) [RHEA:12292]
  tRNA(Sec) + L-serine + ATP = L-seryl-tRNA(Sec) + AMP + diphosphate + H(+) [RHEA:42580]
